Tricarboxylic acid cycle in Cellulophaga lytica DSM 7489

Class: Carbohydrate metabolism. Proteins placed by automatic annotation (unreviewed entries).

Sub-pathway: (S)-malate from fumarate
Step 1 of 1: fumarate hydratase (EC 4.2.1.2). Genes: fumC (Celly_2707, F0RAG1)
  (S)-malate = fumarate + H2O [RHEA:12460]

Sub-pathway: oxaloacetate from (S)-malate (quinone route)
Step 1 of 1: malate dehydrogenase (quinone) (EC 1.1.5.4). Genes: mqo (Celly_1101, F0RFI2)
  (S)-malate + a quinone = a quinol + oxaloacetate [RHEA:46012]

Sub-pathway: isocitrate from oxaloacetate
Step 1 of 2: citrate synthase (unknown stereospecificity) (EC 2.3.3.16); citrate (Si)-synthase (EC 2.3.3.1). Genes: Celly_2176 (F0RF22)
  oxaloacetate + acetyl-CoA + H2O = citrate + CoA + H(+) [RHEA:16845]
Step 2 of 2: aconitate hydratase (EC 4.2.1.3). Genes: Celly_0466 (F0R9H9)
  citrate = D-threo-isocitrate [RHEA:10336]

Sub-pathway: succinate from succinyl-CoA (ligase route)
Step 1 of 1: succinate--CoA ligase (ADP-forming) (EC 6.2.1.5); succinate--CoA ligase (GDP-forming) (EC 6.2.1.4). Genes: sucD (Celly_2964, F0RCP9), sucC (Celly_0104, F0RFX9)
  succinate + ATP + CoA = succinyl-CoA + ADP + phosphate [RHEA:17661]
  GTP + succinate + CoA = succinyl-CoA + GDP + phosphate [RHEA:22120]
